# Nutrient uptake > nitrogen assimilation > ammonium assimilation > glutamine synthetase activities > plastidial glutamine synthetase (GLN2)

Organism: Oryza sativa Japonica Group
Source: MapMan bin assignment (MapMan store resource 541)

Genes assigned to this bin (1):
- LOC4337272 (glutamine synthetase, chloroplastic-like)

Identifier: 25.1.4.1.2
Parent bin: Nutrient uptake > nitrogen assimilation > ammonium assimilation > glutamine synthetase activities
